# Lipid metabolism > glycerolipid biosynthesis > phosphatidylcholine > phospho-base N-methyltransferase

Organism: Musa acuminata
Source: MapMan bin assignment (PLAZA 5.0)

Genes assigned to this bin (2):
- Ma01_g06280
- Ma11_g10840

Identifier: 5.2.5.1
Parent bin: Lipid metabolism > glycerolipid biosynthesis > phosphatidylcholine
